Naphthalene degradation - Rouxiella badensis subsp. acadiensis
KEGG pathway rbad00626
Organism: Rouxiella badensis subsp. acadiensis (Prokaryotes > Bacteria > Enterobacteria > Rouxiella)
The steps and any description are KEGG's general ones. This genome's genes are matched to them by orthology.
Class: Metabolism > Xenobiotics biodegradation and metabolism

[Reactions]
1-Hydroxymethylnaphthalene => 1-Naphthaldehyde. 1-Hydroxymethylnaphthalene + NAD+ <=> 1-Naphthaldehyde + NADH + H+ (R06917, EC 1.1.1.1). Catalysed by S-(hydroxymethyl)glutathione dehydrogenase / alcohol dehydrogenase: H2866_21215; acetaldehyde dehydrogenase / alcohol dehydrogenase: adhE (H2866_16320); alcohol dehydrogenase, propanol-preferring: adhP (H2866_19390).
(2-Naphthyl)methanol => 2-Naphthaldehyde. (2-Naphthyl)methanol + NAD+ <=> 2-Naphthaldehyde + NADH + H+ (R06927, EC 1.1.1.1). Catalysed by S-(hydroxymethyl)glutathione dehydrogenase / alcohol dehydrogenase: H2866_21215; acetaldehyde dehydrogenase / alcohol dehydrogenase: adhE; alcohol dehydrogenase, propanol-preferring: adhP.
